A KEGG organism pathway
Organism: Planctobacterium marinum (Prokaryotes > Bacteria > other Gammaproteobacteria > Planctobacterium)
Projected from a reference pathway through KEGG orthologs, so not all of it need apply to this organism.
Only part of this genome's gene assignments is listed here.

Reactions
L-Selenocysteine => L-Alanine + Hydrogen selenide. L-Selenocysteine + Reduced acceptor <=> Hydrogen selenide + L-Alanine + Acceptor (R03599, EC 4.4.1.16). Catalysed by cysteine desulfurase / selenocysteine lyase: MACH26_24000.
Selenate => Adenylyl selenate. ATP + Selenate <=> Diphosphate + Adenylyl selenate (R04929, EC 2.7.7.4). Catalysed by sulfate adenylyltransferase subunit 1: MACH26_17210; sulfate adenylyltransferase subunit 2: cysD_1 (MACH26_03050), cysD_2 (MACH26_17240).
L-Selenocystathionine => Selenohomocysteine. L-Selenocystathionine + H2O <=> Selenohomocysteine + Ammonia + Pyruvate (R04941, EC 4.4.1.13). Catalysed by cysteine-S-conjugate beta-lyase: MACH26_36970.
Selenohomocysteine => L-Selenomethionine. Selenohomocysteine + 5-Methyltetrahydropteroyltri-L-glutamate <=> L-Selenomethionine + Tetrahydropteroyltri-L-glutamate (R09365, EC 2.1.1.13, 2.1.1.14). Catalysed by 5-methyltetrahydrofolate--homocysteine methyltransferase: MACH26_16340; 5-methyltetrahydropteroyltriglutamate--homocysteine methyltransferase: metE (MACH26_39950).
L-Selenomethionine => Selenomethionyl-tRNA(Met). ATP + L-Selenomethionine + tRNA(Met) <=> AMP + Diphosphate + Selenomethionyl-tRNA(Met) (R04773, EC 6.1.1.10). Catalysed by methionyl-tRNA synthetase: metG (MACH26_13670).
Selenite => Hydrogen selenide. Hydrogen selenide + 3 NADP+ + 3 H2O <=> Selenite + 3 NADPH + 5 H+ (R03596, EC 1.8.1.9). Catalysed by thioredoxin reductase (NADPH): MACH26_16920.
Methylselenic acid => Methaneselenol. 2 NADPH + 2 H+ + Methylselenic acid <=> 2 NADP+ + 2 H2O + Methaneselenol (R09372, EC 1.8.1.9). Catalysed by thioredoxin reductase (NADPH): MACH26_16920.

Name of this pathway: Selenocompound metabolism - Planctobacterium marinum
KEGG pathway pmaw00450
Class: Metabolism > Metabolism of other amino acids
